Organism: Mus musculus (translated from human by orthology)
Evidence: text mining, prediction, high-throughput screens or automatic expansion of pathway diagrams; not curated as such by hand

Text-mined or predicted regulation:
1. Fos (Protein c-Fos) induces transcription of [this gene product] [ExTRI; PMID 24036113]
2. Hif1a (Hypoxia-inducible factor 1-alpha) induces transcription of [this gene product] [ExTRI; PMID 23549086]
3. Runx2 (Runt-related transcription factor 2) induces transcription of [this gene product] [GEREDB; PMID 14702386]
4. Transcription factors without a cited paper, each regulates transcription of [this gene product]: Egr1, Tfap2c [PAZAR, DoRothEA confidence D]; Tp53 [RegNetwork, TRED, DoRothEA confidence D]

Target: Il11
Identifier: P47873
Protein name: Interleukin-11